One subsystem of EMBL GEMs Sphingobacterium psychroaquaticum DSM 22418, a genome-scale metabolic model of Sphingobacterium psychroaquaticum DSM 22418: 15 reactions and 23 genes.
The model file names no subsystems; reactions are grouped by the subsystem or pathway that their identifiers have in BiGG, VMH, KEGG or MetaCyc, so a group may be only a fragment of its pathway.

1. Calcium transport via ABC system, EC 3.6.3.8
   ATP [cytosol] + H2O [cytosol] + Calcium [extracellular space] => ADP [cytosol] + Calcium [cytosol] + H+ [cytosol] + Phosphate [cytosol]
   Genes: WP_085472777.1

2. Cytochrome c oxidase, synechocystis (2 protons)
   4 H+ [cytosol] + 0.5 O2 [periplasm] + 2 Ferrocytochrome c6 [periplasm] => 2 H+ [periplasm] + H2O [periplasm] + 2 Ferricytochrome c6 [periplasm]

3. Glycerol-3-phosphate dehydrogenase (ubiquinone-8)
   Glycerol 3-phosphate + Ubiquinone-8 => Dihydroxyacetone phosphate + Ubiquinol-8  (cytosol)
   Genes: WP_085472170.1

4. Glycerol-3-phosphate dehydrogenase (menaquinone-8)
   Glycerol 3-phosphate + Menaquinone 8 => Dihydroxyacetone phosphate + Menaquinol 8  (cytosol)
   Genes: WP_085472170.1

5. Glucose dehydrogenase (ubiquinone-8 as acceptor) (periplasm)
   Ubiquinone-8 [cytosol] + D-Glucose [periplasm] + H2O [periplasm] => Ubiquinol-8 [cytosol] + D-Gluconate [periplasm] + H+ [periplasm]
   Genes: WP_085471913.1

6. L-Lactate dehydrogenase (ubiquinone), EC 1.1.2.3
   L-Lactate + Ubiquinone-8 => Pyruvate + Ubiquinol-8  (cytosol)
   Genes: WP_085474143.1 or (WP_085471388.1 and WP_085473681.1 and WP_085474245.1)

7. L-Lactate dehydrogenase (menaquinone), EC 1.1.2.3
   L-Lactate + Menaquinone 8 => Menaquinol 8 + Pyruvate  (cytosol)
   Genes: WP_085474143.1 or (WP_085471388.1 and WP_085473681.1 and WP_085474245.1)

8. NADH dehydrogenase (menaquinone-8 & 0 protons)
   H+ + Menaquinone 8 + NADH => Menaquinol 8 + NAD+  (cytosol)
   Genes: WP_085471132.1 or WP_085472748.1

9. NADH dehydrogenase (ubiquinone-8 )
   H+ + NADH + Ubiquinone-8 => NAD+ + Ubiquinol-8  (cytosol)
   Genes: WP_085471132.1 or WP_085474231.1

10. NADPH Quinone Reductase (Menaquinone-8)
   H+ + Menaquinone 8 + NADPH => Menaquinol 8 + NADP+  (cytosol)
   Genes: WP_085472748.1

11. QRr
   H+ + NADPH + Ubiquinone => NADP+ + Ubiquinol  (cytosol)
   Genes: WP_085471269.1

12. Thioredoxin reductase (NADPH), EC 1.8.1.9
   H+ + NADPH + Oxidized thioredoxin => NADP+ + Reduced thioredoxin  (cytosol)
   Genes: WP_085471062.1 or WP_085471130.1 or WP_085471145.1 or WP_085471844.1 or WP_085471914.1 or WP_085472571.1 or WP_085473391.1 or WP_085474472.1 or (WP_085471844.1 and WP_085474472.1) or (WP_085471885.1 and WP_085474472.1) or (WP_085471927.1 and WP_085474472.1) or (WP_085473190.1 and WP_085474472.1) or (WP_085473391.1 and WP_085474472.1) or (WP_085473462.1 and WP_085474472.1)

13. Glycerol-3-phosphate dehydrogenase (demethylmenaquinone-8), EC 1.1.99.5
   2-Demethylmenaquinone 8 + Glycerol 3-phosphate => 2-Demethylmenaquinol 8 + Dihydroxyacetone phosphate  (cytosol)
   Genes: WP_085472170.1

14. Trimethylamine N-oxide reductase (demethylmenaquinol 8)
   2-Demethylmenaquinol 8 [cytosol] + H+ [extracellular space] + Trimethylamine N-oxide [extracellular space] => 2-Demethylmenaquinone 8 [cytosol] + H2O [extracellular space] + Trimethylamine [extracellular space]

15. NADH dehydrogenase (demethylmenaquinone-8 & 0 protons)
   2-Demethylmenaquinone 8 + H+ + NADH => 2-Demethylmenaquinol 8 + NAD+  (cytosol)
   Genes: WP_085471132.1

Genes: WP_085472777.1, WP_085472170.1, WP_085471913.1, WP_085474143.1, WP_085471388.1, WP_085473681.1, WP_085474245.1, WP_085471132.1, WP_085472748.1, WP_085474231.1, WP_085471269.1, WP_085471062.1, WP_085471130.1, WP_085471145.1, WP_085471844.1, WP_085471914.1, WP_085472571.1, WP_085473391.1, WP_085474472.1, WP_085471885.1, WP_085471927.1, WP_085473190.1, WP_085473462.1

Subsystem: Oxidative Phosphorylation